# Phenazine biosynthesis - Micromonospora carbonacea
KEGG pathway mcab00405
Organism: Micromonospora carbonacea (Prokaryotes > Bacteria > Actinomycetota > Micromonospora)
Derived from the reference map by orthology, which does not show that the pathway is active here.
Class: Metabolism > Biosynthesis of other secondary metabolites

Reactions:
  Chorismate => 2-Amino-2-deoxyisochorismate. 2-Amino-2-deoxyisochorismate + L-Glutamate <=> Chorismate + L-Glutamine (R08956, EC 2.6.1.86). Catalysed by 2-amino-4-deoxychorismate synthase: HXZ27_21235.
  (5S,6S)-6-Amino-5-hydroxycyclohexa-1,3-diene-1-carboxylate <=> (1R,6S)-6-Amino-5-oxocyclohex-2-ene-1-carboxylate (R09707, EC 5.3.3.17). Catalysed by trans-2,3-dihydro-3-hydroxyanthranilate isomerase: HXZ27_04295.
  Chorismate => Anthranilate. Chorismate + L-Glutamine <=> Anthranilate + Pyruvate + L-Glutamate (R00986, EC 4.1.3.27). Catalysed by anthranilate synthase component I: HXZ27_22445.
